Sphingolipid metabolism in Flavonifractor sp. 2789STDY5834931 / Clostridiales bacterium CCNA10 (metagenomic species pangenome msp_0342)
Subsystem of Gut microbiome atlas model msp_0342, a genome-scale metabolic model of Flavonifractor sp. 2789STDY5834931 / Clostridiales bacterium CCNA10 (metagenomic species pangenome msp_0342). It holds 4 reactions.
The model file names no subsystems; reactions are grouped by the subsystem or pathway that their identifiers have in BiGG, VMH, KEGG or MetaCyc, so a group may be only a fragment of its pathway.

1. D-Glucosyl-N-acylsphingosine glucohydrolase (rxn01089), EC 3.2.1.45
   H2O + Glucocerebroside → D-Glucose + Ceramide  (cytosol)

2. Acylneuraminyl hydrolase (rxn02821), EC 3.2.1.18
   H2O + GM4 → Neu5Ac + Cerebroside  (cytosol)

3. Sulfatide sulfohydrolase (rxn06798), EC 3.1.6.1, 3.1.6.8
   H2O + Sulfatide → Sulfate + H+ + Cerebroside  (cytosol)

4. Digalactosylceramide galactohydrolase (rxn11587), EC 3.2.1.22
   H2O + Digalactosylceramide → Galactose + Cerebroside  (cytosol)